Pathway: Lipoic acid metabolism - Flavobacterium nakdongense
KEGG pathway fnd00785
Organism: Flavobacterium nakdongense (Prokaryotes > Bacteria > Bacteroidota > Flavobacterium)
Projected from a reference pathway through KEGG orthologs, so not all of it need apply to this organism.
Only part of this genome's gene assignments is listed here.
Class: Metabolism > Metabolism of cofactors and vitamins

[Lipoic acid biosynthesis, plants and bacteria, octanoyl-ACP => dihydrolipoyl-E2/H (module M00881, complete in this genome)]
1. Octanoyl-[acp] => [Lipoyl-carrier protein E2]-N6-octanoyl-L-lysine. Octanoyl-[acp] + Lipoyl-carrier protein E2 <=> [Lipoyl-carrier protein E2]-N6-octanoyl-L-lysine + Acyl-carrier protein (R12427, EC 2.3.1.181). Catalysed by lipoyl(octanoyl) transferase: lipB (RF683_02390).
2. [Lipoyl-carrier protein E2]-N6-octanoyl-L-lysine => Enzyme N6-(dihydrolipoyl)lysine. [Lipoyl-carrier protein E2]-N6-octanoyl-L-lysine + [Fe-S] cluster scaffold protein carrying a [4Fe-4S]2+ cluster + 2 S-Adenosyl-L-methionine + 2 Reduced [2Fe-2S] ferredoxin + 8 H+ <=> Enzyme N6-(dihydrolipoyl)lysine + [Fe-S] cluster scaffold protein + 2 Hydrogen sulfide + 4 Fe2+ + 2 L-Methionine + 2 5'-Deoxyadenosine + 2 Oxidized [2Fe-2S] ferredoxin (R12423, EC 2.8.1.8). Catalysed by lipoyl synthase: lipA (RF683_02625).
3. From the substrate of step 1: Octanoyl-[acp] => [Glycine cleavage system H]-N6-octanoyl-L-lysine. Octanoyl-[acp] + Glycine cleavage system H <=> [Glycine cleavage system H]-N6-octanoyl-L-lysine + Acyl-carrier protein (R12428, EC 2.3.1.181). Catalysed by lipoyl(octanoyl) transferase: lipB.
4. [Glycine cleavage system H]-N6-octanoyl-L-lysine => Dihydrolipoylprotein. [Glycine cleavage system H]-N6-octanoyl-L-lysine + [Fe-S] cluster scaffold protein carrying a [4Fe-4S]2+ cluster + 2 S-Adenosyl-L-methionine + 2 Reduced [2Fe-2S] ferredoxin + 8 H+ <=> Dihydrolipoylprotein + [Fe-S] cluster scaffold protein + 2 Hydrogen sulfide + 4 Fe2+ + 2 L-Methionine + 2 5'-Deoxyadenosine + 2 Oxidized [2Fe-2S] ferredoxin (R12424, EC 2.8.1.8). Catalysed by lipoyl synthase: lipA.

[Glycine cleavage system (module M00621, complete in this genome)]
1. Glycine + Lipoylprotein <=> [Protein]-S8-aminomethyldihydrolipoyllysine + CO2 (R03425, EC 1.4.4.2). Catalysed by glycine cleavage system P protein (glycine dehydrogenase): gcvP (RF683_08355).
2. [Protein]-S8-aminomethyldihydrolipoyllysine + Tetrahydrofolate <=> Dihydrolipoylprotein + 5,10-Methylenetetrahydrofolate + Ammonia (R04125, EC 2.1.2.10). Catalysed by glycine cleavage system T protein (aminomethyltransferase): gcvT (RF683_06855).
3. Dihydrolipoylprotein <=> Lipoylprotein. Dihydrolipoylprotein + NAD+ <=> Lipoylprotein + NADH + H+ (R03815, EC 1.8.1.4). Catalysed by dihydrolipoyl dehydrogenase: lpdA (RF683_05145), lpdA (RF683_06815).
4. From the substrate of step 2: Glycine + Tetrahydrofolate => Ammonia + 5,10-Methylenetetrahydrofolate. Glycine + Tetrahydrofolate + NAD+ <=> 5,10-Methylenetetrahydrofolate + Ammonia + CO2 + NADH + H+ (R01221, EC 1.4.1.27). Catalysed by glycine cleavage system P protein (glycine dehydrogenase): gcvP; dihydrolipoyl dehydrogenase: lpdA; glycine cleavage system T protein (aminomethyltransferase): gcvT; glycine cleavage system H protein: gcvH (RF683_09090).

[Further reactions]
  Pyruvate + Thiamin diphosphate => 2-(alpha-Hydroxyethyl)thiamine diphosphate. Pyruvate + Thiamin diphosphate <=> 2-(alpha-Hydroxyethyl)thiamine diphosphate + CO2 (R00014, EC 1.2.4.1). Catalysed by pyruvate dehydrogenase E1 component subunit alpha: pdhA (RF683_07820).
  2-(alpha-Hydroxyethyl)thiamine diphosphate + Enzyme N6-(lipoyl)lysine <=> [Dihydrolipoyllysine-residue acetyltransferase] S-acetyldihydrolipoyllysine + Thiamin diphosphate (R03270, EC 1.2.4.1). Catalysed by pyruvate dehydrogenase E1 component subunit alpha: pdhA.
  Enzyme N6-(dihydrolipoyl)lysine <=> Enzyme N6-(lipoyl)lysine. Enzyme N6-(dihydrolipoyl)lysine + NAD+ <=> Enzyme N6-(lipoyl)lysine + NADH + H+ (R07618, EC 1.8.1.4). Catalysed by dihydrolipoyl dehydrogenase: lpdA.

[Modules complete in this genome]
  Glycine cleavage system (M00621)
  Lipoic acid biosynthesis, plants and bacteria, octanoyl-ACP => dihydrolipoyl-E2/H (M00881)
